A KEGG organism pathway
Organism: Nocardia seriolae (Prokaryotes > Bacteria > Actinomycetota > Nocardia)
Projected from a reference pathway through KEGG orthologs, so not all of it need apply to this organism.

Reaction sequence 1
Step 1: D-Fructose 6-phosphate <=> D-Mannose 6-phosphate. D-Mannose 6-phosphate <=> D-Fructose 6-phosphate (R00772, EC 5.3.1.8). Catalysed by mannose-6-phosphate isomerase: manA (NS506_02065).
Step 2: D-Mannose 6-phosphate <=> D-Mannose 1-phosphate (R01818, EC 5.4.2.8). Catalysed by phosphomannomutase: manB (NS506_02067), NS506_07337.
Step 3: D-Mannose 1-phosphate => GDP-mannose. GTP + D-Mannose 1-phosphate <=> Diphosphate + GDP-mannose (R00885, EC 2.7.7.13). Catalysed by mannose-1-phosphate guanylyltransferase: gmpP (NS506_02059).

Reaction sequence 2
Step 1: GDP-mannose => GDP-4-dehydro-6-deoxy-D-mannose. GDP-mannose <=> GDP-4-dehydro-6-deoxy-D-mannose + H2O (R00888, EC 4.2.1.47). Catalysed by GDPmannose 4,6-dehydratase: gmdS (NS506_02475).
Step 2: GDP-4-dehydro-6-deoxy-D-mannose => GDP-L-fucose. GDP-L-fucose + NADP+ <=> GDP-4-dehydro-6-deoxy-D-mannose + NADPH + H+ (R05692, EC 1.1.1.271). Catalysed by GDP-L-fucose synthase: NS506_02476.

Further reactions
- D-Fructose 6-phosphate => D-Fructose 1,6-bisphosphate. ATP + D-Fructose 6-phosphate <=> ADP + D-Fructose 1,6-bisphosphate (R00756, EC 2.7.1.11). Catalysed by 6-phosphofructokinase 2: NS506_04416; ATP-dependent phosphofructokinase / diphosphate-dependent phosphofructokinase: pfkA (NS506_06617).
- D-Fructose 1,6-bisphosphate => D-Fructose 6-phosphate. D-Fructose 1,6-bisphosphate + H2O <=> D-Fructose 6-phosphate + Orthophosphate (R00762, EC 3.1.3.11). Catalysed by fructose-1,6-bisphosphatase II: glpX (NS506_01840).
- D-Fructose 6-phosphate <=> D-Fructose 1,6-bisphosphate. Diphosphate + D-Fructose 6-phosphate <=> Orthophosphate + D-Fructose 1,6-bisphosphate (R00764, EC 2.7.1.90). Catalysed by ATP-dependent phosphofructokinase / diphosphate-dependent phosphofructokinase: pfkA.
- D-Fructose 1,6-bisphosphate <=> D-Glyceraldehyde 3-phosphate. D-Fructose 1,6-bisphosphate <=> Glycerone phosphate + D-Glyceraldehyde 3-phosphate (R01068, EC 4.1.2.13). Catalysed by fructose-bisphosphate aldolase, class II: fbaA (NS506_01135), NS506_02336.
- D-Glyceraldehyde 3-phosphate <=> Glycerone phosphate (R01015, EC 5.3.1.1). Catalysed by triosephosphate isomerase (TIM): tpiA (NS506_04156).
- D-Fructose 1-phosphate <=> Glycerone phosphate + D-Glyceraldehyde (R02568, EC 4.1.2.13). Catalysed by fructose-bisphosphate aldolase, class II: fbaA, NS506_02336.
- D-Fructose 1-phosphate => D-Fructose 1,6-bisphosphate. ATP + D-Fructose 1-phosphate <=> ADP + D-Fructose 1,6-bisphosphate (R13203, EC 2.7.1.56). Catalysed by 1-phosphofructokinase: fruK (NS506_01753).
- D-Fructose => D-Fructose 1-phosphate. Protein N(pi)-phospho-L-histidine + D-Fructose <=> Protein histidine + D-Fructose 1-phosphate (R03232, EC 2.7.1.202). Catalysed by fructose PTS system EIIBC or EIIC component: fruB (NS506_01754).
- D-Mannose => D-Mannose 6-phosphate. Protein N(pi)-phospho-L-histidine + D-Mannose <=> Protein histidine + D-Mannose 6-phosphate (R02630, EC 2.7.1.191). Catalysed by mannose PTS system EIIBCA component: NS506_03087.
- 1,4-beta-D-Mannan => D-Mannose. 1,4-beta-D-Mannan + (n-1) H2O <=> n D-Mannose (R01332, EC 3.2.1.78). Catalysed by mannan endo-1,4-beta-mannosidase: NS506_03421.
- L-Fucose <=> L-Fuculose (R03163, EC 5.3.1.25, 5.3.1.3). Catalysed by L-fucose/D-arabinose isomerase: NS506_06821.
- L-Fuculose 1-phosphate => (S)-Lactaldehyde + Glycerone phosphate. L-Fuculose 1-phosphate <=> Glycerone phosphate + (S)-Lactaldehyde (R02262, EC 4.1.2.17). Catalysed by L-fuculose-phosphate aldolase: fucA (NS506_02412).
- D-Allose 6-phosphate <=> D-Allulose 6-phosphate (R09030, EC 5.3.1.6). Catalysed by ribose 5-phosphate isomerase B: rpiB (NS506_05993), NS506_06927.
- D-Mannitol 1-phosphate <=> Mannitol. D-Mannitol 1-phosphate + H2O <=> Mannitol + Orthophosphate (R02167, EC 3.1.3.22). Catalysed by mannitol-1-/sugar-/sorbitol-6-phosphatase: yfbT (NS506_04706), NS506_05937.

Compounds on the reference map, across all species
D-Fructose 6-phosphate; D-Fructose; GDP-mannose; Glycerone phosphate; D-Glyceraldehyde 3-phosphate; D-Mannose; (S)-Lactate; L-Sorbose; alpha-D-Glucose; D-Mannose 6-phosphate; GDP-L-fucose; D-Fructose 1,6-bisphosphate; Mannitol; (S)-Lactaldehyde; Mannan; L-Rhamnose; D-Glyceraldehyde; D-Mannose 1-phosphate; D-Mannitol 1-phosphate; beta-D-Fructose 2,6-bisphosphate; D-Sorbitol; L-Rhamnulose; GDP-D-mannuronate; L-Fucose; D-Fructose 1-phosphate; Sorbitol 6-phosphate; L-Fuculose 1-phosphate; L-Rhamnulose 1-phosphate; GDP-4-dehydro-6-deoxy-D-mannose; Fructan; D-Allose; L-Fuconate; L-Fuculose; (Alginate)n; L-Rhamnonate; L-Rhamnofuranose; 1,4-beta-D-Mannan; Sorbose 1-phosphate; D-Allose 6-phosphate; GDP-6-deoxy-D-talose; L-Fucose 1-phosphate; L-Rhamnono-1,4-lactone; GDP-6-deoxy-D-mannose; beta-D-Fructose 2-phosphate; 2-Dehydro-3-deoxy-L-fuconate; 2-Dehydro-3-deoxy-L-rhamnonate; (beta-D-Mannuronate)n; Oligouronide with 4-deoxy-alpha-L-erythro-hex-4-enopyranuronosyl group; ADP-mannose; 2-(alpha-D-Mannosyl)-3-phosphoglycerate; 2-O-(alpha-D-Mannosyl)-D-glycerate; L-Fucono-1,5-lactone; D-Allulose 6-phosphate; 2,4-Diketo-3-deoxy-L-fuconate; beta-L-Fucopyranose

The pathway described above: Fructose and mannose metabolism - Nocardia seriolae
KEGG pathway nsr00051
Class: Metabolism > Carbohydrate metabolism

Modules complete in this genome
- GDP-L-Fuc biosynthesis, GDP-Man => GDP-L-Fuc (M01016)
- GDP-Man biosynthesis, Fru-6P => GDP-Man (M01000)

Related pathways
- Glycolysis / Gluconeogenesis; Galactose metabolism; Ascorbate and aldarate metabolism; Amino sugar and nucleotide sugar metabolism; Pyruvate metabolism
